EMBL GEMs Desulfovibrio mexicanus DSM 13116: Glutamate metabolism
Organism: Desulfovibrio mexicanus DSM 13116
4 reactions and 9 genes.
The model file names no subsystems; reactions are grouped by the subsystem or pathway that their identifiers have in BiGG, VMH, KEGG or MetaCyc, so a group may be only a fragment of its pathway.

1. Glutamine synthetase, EC 6.3.1.2
   ATP + L-Glutamate + Ammonium -> ADP + L-Glutamine + H+ + Phosphate  (cytosol)
   Genes: WP_089271077.1 or WP_089273606.1

2. Glutamate synthase  NADH2, EC 1.4.1.14
   2-Oxoglutarate + L-Glutamine + H+ + Nicotinamide adenine dinucleotide - reduced -> 2 L-Glutamate + Nicotinamide adenine dinucleotide  (cytosol)
   Genes: WP_089275538.1 and WP_089275539.1 and WP_089275540.1 and WP_089275541.1 and WP_089275542.1

3. Glutamate Decarboxylase, EC 4.1.1.15
   L-Glutamate + H+ -> 4-Aminobutanoate + CO2  (cytosol)
   Genes: WP_089275032.1

4. Glutamate synthase (NADPH), EC 1.4.1.13
   2-Oxoglutarate + L-Glutamine + H+ + Nicotinamide adenine dinucleotide phosphate - reduced -> 2 L-Glutamate + Nicotinamide adenine dinucleotide phosphate  (cytosol)
   Genes: WP_089273784.1 and WP_089275538.1